Organism: Helianthus annuus
Source: SunflowerCyc enzyme list, placed on PMN pathways by enzyme name (computationally predicted pathway/genome database)

Steps:
1. 4-coumarate + coenzyme A + ATP => (E)-4-coumaroyl-CoA + AMP + diphosphate (EC 6.2.1.12)
   enzyme: 4-coumarate--CoA ligase, encoded by HanXRQChr10g0293161, HanXRQChr16g0532371, HanXRQChr16g0532361, HanXRQChr09g0274301, HanXRQChr05g0143051, HanXRQChr05g0157551, HanXRQChr13g0417651, HanXRQChr13g0418741, HanXRQChr14g0462971, HanXRQChr02g0055421, HanXRQChr02g0055431, HanXRQChr11g0321731, HanXRQChr08g0218261, HanXRQChr10g0306711
2. L-quinate + (E)-4-coumaroyl-CoA => trans-5-O-(4-coumaroyl)-D-quinate + coenzyme A (EC 2.3.1.133)
   no enzyme is linked to this step in the database
3. H+ + trans-5-O-(4-coumaroyl)-D-quinate + dioxygen + NADPH => chlorogenate + H2O + NADP+ (EC 1.14.13.36)
   enzyme: trans-5-O-(4-coumaroyl)-D-quinate,NADPH:oxygen oxidoreductase (3-hydroxylating), encoded by HanXRQChr01g0007601, HanXRQChr02g0041211, HanXRQChr08g0220461, HanXRQChr10g0295191
4. chlorogenate + coenzyme A <=> (E)-caffeoyl-CoA + L-quinate (EC 2.3.1)
   enzyme: hydroxycinnamoyl CoA quinate transferase, encoded by HanXRQChr05g0150681
5. shikimate + (E)-4-coumaroyl-CoA => 4-coumaroylshikimate + coenzyme A (EC 2.3.1.133)
   enzyme: shikimate O-hydroxycinnamoyltransferase, encoded by HanXRQChr16g0499411, HanXRQChr04g0103431, HanXRQChr07g0202441, HanXRQChr04g0103441, HanXRQChr04g0103391, HanXRQChr04g0098421, HanXRQChr04g0098791, HanXRQChr04g0098411, HanXRQChr04g0098781, HanXRQChr09g0244541, HanXRQChr09g0244141, HanXRQChr09g0244161, HanXRQChr09g0251401, HanXRQChr09g0244131, HanXRQChr09g0274131, HanXRQChr05g0149281, HanXRQChr05g0152311, HanXRQChr12g0383201, HanXRQChr12g0357711, HanXRQChr14g0462341, HanXRQChr14g0459991, HanXRQChr17g0561301, HanXRQChr02g0040531, HanXRQChr10g0317131, HanXRQChr10g0317101
   follows step 1
6. 4-coumaroylshikimate + NADPH + dioxygen + H+ => 5-O-caffeoylshikimate + NADP+ + H2O (EC 1.14.13.36)
   enzyme: p-coumaroyl ester 3'-hydroxylase, encoded by HanXRQChr02g0041211, HanXRQChr08g0220461
7. 5-O-caffeoylshikimate + coenzyme A => (E)-caffeoyl-CoA + shikimate (EC 2.3.1)
   enzyme: caffeoyl-CoA:shikimate O-(hydroxycinnamoyl)transferase, encoded by HanXRQChr05g0150691
8. S-adenosyl-L-methionine + (E)-caffeoyl-CoA => H+ + feruloyl-CoA + S-adenosyl-L-homocysteine (EC 2.1.1.104)
   enzyme: caffeoyl-CoA O-methyltransferase, encoded by HanXRQChr16g0514961, HanXRQChr16g0514971, HanXRQChr07g0194631, HanXRQChr07g0187941, HanXRQChr09g0238211, HanXRQChr09g0238291, HanXRQChr09g0244851, HanXRQChr09g0238271, HanXRQChr09g0238311, HanXRQChr09g0238541, HanXRQChr09g0238231, HanXRQChr09g0259151, HanXRQChr12g0381911, HanXRQChr14g0449041, HanXRQChr01g0002551, HanXRQChr01g0002561, HanXRQChr03g0060601, HanXRQChr15g0473671, HanXRQChr15g0463121, HanXRQChr15g0463131, HanXRQChr00c0011g0571041, HanXRQChr10g0301461, HanXRQChr10g0301961
   follows step 4
9. H+ + feruloyl-CoA + NADPH => coniferaldehyde + NADP+ + coenzyme A (EC 1.2.1.44)
   enzyme: Cinnamoyl-CoA reductase, encoded by HanXRQChr16g0512431, HanXRQChr16g0499671, HanXRQChr16g0499681, HanXRQChr07g0200611, HanXRQChr13g0388191, HanXRQChr14g0428651, HanXRQChr14g0428661, HanXRQChr14g0428671, HanXRQChr14g0428641, HanXRQChr01g0008121, HanXRQChr17g0548221, HanXRQChr15g0475041, HanXRQChr08g0216161, HanXRQChr08g0216131, HanXRQChr08g0216151, HanXRQChr10g0310311
   enzyme: cinnamoyl-CoA reductase, encoded by HanXRQChr14g0428621
10. H+ + coniferaldehyde + NADPH + dioxygen => 5-hydroxy-coniferaldehyde + NADP+ + H2O (EC 1.14.13)
   enzyme: coniferyl aldehyde 5-hydroxylase, encoded by HanXRQChr16g0531131, HanXRQChr16g0531151, HanXRQChr16g0531141, HanXRQChr09g0260821, HanXRQChr15g0483821, HanXRQChr11g0325721, HanXRQChr11g0325741, HanXRQChr11g0325611, HanXRQChr11g0325621, HanXRQChr11g0325711, HanXRQChr11g0325751
11. S-adenosyl-L-methionine + 5-hydroxy-coniferaldehyde => H+ + S-adenosyl-L-homocysteine + sinapaldehyde (EC 2.1.1.68)
   no enzyme is linked to this step in the database
12. sinapaldehyde + NADPH + H+ => sinapyl alcohol + NADP+ (EC 1.1.1.195)
   enzyme: Cinnamyl-alcohol dehydrogenase, encoded by HanXRQChr16g0509211, HanXRQChr07g0188831, HanXRQChr07g0188851, HanXRQChr07g0188901, HanXRQChr04g0126641, HanXRQChr05g0146561, HanXRQChr13g0401111, HanXRQChr13g0401121, HanXRQChr12g0354511, HanXRQChr14g0444411, HanXRQChr14g0444561, HanXRQChr14g0444471, HanXRQChr14g0444401, HanXRQChr14g0444451, HanXRQChr14g0433051, HanXRQChr14g0444421, HanXRQChr14g0444551, HanXRQChr14g0444431, HanXRQChr01g0030781, HanXRQChr17g0562401, HanXRQChr17g0570601, HanXRQChr03g0060211, HanXRQChr03g0060201, HanXRQChr15g0491821, HanXRQChr15g0491811, HanXRQChr10g0319511
13. coniferaldehyde + NADPH + H+ => coniferyl alcohol + NADP+ (EC 1.1.1.195, 1.1.1.194)
   enzyme: Cinnamyl-alcohol dehydrogenase, encoded by HanXRQChr16g0509211, HanXRQChr07g0188831, HanXRQChr07g0188851, HanXRQChr07g0188901, HanXRQChr04g0126641, HanXRQChr05g0146561, HanXRQChr13g0401111, HanXRQChr13g0401121, HanXRQChr12g0354511, HanXRQChr14g0444411, HanXRQChr14g0444561, HanXRQChr14g0444471, HanXRQChr14g0444401, HanXRQChr14g0444451, HanXRQChr14g0433051, HanXRQChr14g0444421, HanXRQChr14g0444551, HanXRQChr14g0444431, HanXRQChr01g0030781, HanXRQChr17g0562401, HanXRQChr17g0570601, HanXRQChr03g0060211, HanXRQChr03g0060201, HanXRQChr15g0491821, HanXRQChr15g0491811, HanXRQChr10g0319511
   follows step 9
14. (E)-4-coumaroyl-CoA + NADPH + H+ => 4-coumaraldehyde + NADP+ + coenzyme A (EC 1.2.1.44)
   no enzyme is linked to this step in the database
   follows step 1
15. 4-coumaraldehyde + NADPH + H+ => 4-coumaryl alcohol + NADP+ (EC 1.1.1.195)
   enzyme: Cinnamyl-alcohol dehydrogenase, encoded by HanXRQChr16g0509211, HanXRQChr07g0188831, HanXRQChr07g0188851, HanXRQChr07g0188901, HanXRQChr04g0126641, HanXRQChr05g0146561, HanXRQChr13g0401111, HanXRQChr13g0401121, HanXRQChr12g0354511, HanXRQChr14g0444411, HanXRQChr14g0444561, HanXRQChr14g0444471, HanXRQChr14g0444401, HanXRQChr14g0444451, HanXRQChr14g0433051, HanXRQChr14g0444421, HanXRQChr14g0444551, HanXRQChr14g0444431, HanXRQChr01g0030781, HanXRQChr17g0562401, HanXRQChr17g0570601, HanXRQChr03g0060211, HanXRQChr03g0060201, HanXRQChr15g0491821, HanXRQChr15g0491811, HanXRQChr10g0319511

Genes (122): HanXRQChr10g0293161, HanXRQChr16g0532371, HanXRQChr16g0532361, HanXRQChr09g0274301, HanXRQChr05g0143051, HanXRQChr05g0157551, HanXRQChr13g0417651, HanXRQChr13g0418741, HanXRQChr14g0462971, HanXRQChr02g0055421, HanXRQChr02g0055431, HanXRQChr11g0321731, HanXRQChr08g0218261, HanXRQChr10g0306711, HanXRQChr01g0007601, HanXRQChr02g0041211, HanXRQChr08g0220461, HanXRQChr10g0295191, HanXRQChr05g0150681, HanXRQChr16g0499411, HanXRQChr04g0103431, HanXRQChr07g0202441, HanXRQChr04g0103441, HanXRQChr04g0103391, HanXRQChr04g0098421, HanXRQChr04g0098791, HanXRQChr04g0098411, HanXRQChr04g0098781, HanXRQChr09g0244541, HanXRQChr09g0244141, HanXRQChr09g0244161, HanXRQChr09g0251401, HanXRQChr09g0244131, HanXRQChr09g0274131, HanXRQChr05g0149281, HanXRQChr05g0152311, HanXRQChr12g0383201, HanXRQChr12g0357711, HanXRQChr14g0462341, HanXRQChr14g0459991, HanXRQChr17g0561301, HanXRQChr02g0040531, HanXRQChr10g0317131, HanXRQChr10g0317101, HanXRQChr05g0150691, HanXRQChr16g0514961, HanXRQChr16g0514971, HanXRQChr07g0194631, HanXRQChr07g0187941, HanXRQChr09g0238211, HanXRQChr09g0238291, HanXRQChr09g0244851, HanXRQChr09g0238271, HanXRQChr09g0238311, HanXRQChr09g0238541, HanXRQChr09g0238231, HanXRQChr09g0259151, HanXRQChr12g0381911, HanXRQChr14g0449041, HanXRQChr01g0002551, HanXRQChr01g0002561, HanXRQChr03g0060601, HanXRQChr15g0473671, HanXRQChr15g0463121, HanXRQChr15g0463131, HanXRQChr00c0011g0571041, HanXRQChr10g0301461, HanXRQChr10g0301961, HanXRQChr16g0512431, HanXRQChr16g0499671, HanXRQChr16g0499681, HanXRQChr07g0200611, HanXRQChr13g0388191, HanXRQChr14g0428651, HanXRQChr14g0428661, HanXRQChr14g0428621, HanXRQChr14g0428671, HanXRQChr14g0428641, HanXRQChr01g0008121, HanXRQChr17g0548221, HanXRQChr15g0475041, HanXRQChr08g0216161, HanXRQChr08g0216131, HanXRQChr08g0216151, HanXRQChr10g0310311, HanXRQChr16g0531131, HanXRQChr16g0531151, HanXRQChr16g0531141, HanXRQChr09g0260821, HanXRQChr15g0483821, HanXRQChr11g0325721, HanXRQChr11g0325741, HanXRQChr11g0325611, HanXRQChr11g0325621, HanXRQChr11g0325711, HanXRQChr11g0325751, HanXRQChr16g0509211, HanXRQChr07g0188831, HanXRQChr07g0188851, HanXRQChr07g0188901, HanXRQChr04g0126641, HanXRQChr05g0146561, HanXRQChr13g0401111, HanXRQChr13g0401121, HanXRQChr12g0354511, HanXRQChr14g0444411, HanXRQChr14g0444561, HanXRQChr14g0444471, HanXRQChr14g0444401, HanXRQChr14g0444451, HanXRQChr14g0433051, HanXRQChr14g0444421, HanXRQChr14g0444551, HanXRQChr14g0444431, HanXRQChr01g0030781, HanXRQChr17g0562401, HanXRQChr17g0570601, HanXRQChr03g0060211, HanXRQChr03g0060201, HanXRQChr15g0491821, HanXRQChr15g0491811, HanXRQChr10g0319511

Pathway name: phenylpropanoid biosynthesis

Identifier: PWY-361
Synonyms: monolignol biosynthesis; monolignols biosynthesis; lignin biosynthesis
Pathway class: Lignin Biosynthesis; Secondary Cell Wall
Linked pathways: NADPH -> (S)-malate + NADP+ => pyruvate + CO2 + NADPH; sinapaldehyde -> ferulate and sinapate biosynthesis; coniferaldehyde -> monolignol glucosides biosynthesis -> ferulate and sinapate biosynthesis; 4-coumarate -> phenylpropanoid biosynthesis, initial reactions
Evidence in the reference record: experimental
References: PMID 14503002, 11960740

Summary (from the reference record of this pathway):
Lignin is a three dimensional polymer of phenylpropanoid alcohols (monolignols). Lignin is always associated with cell wall cellulose and hemicellulose, and provides mechanical rigidity to plant-supporting and plant-conducting tissues. There are three monolignols, p-coumaryl alcohol, coniferyl alcohol, and sinapyl alcohol. The relative amounts of these monolignols found in lignin show plant specificity. Gymnosperm lignins contain mainly coniferyl alcohol, angiosperm lignins contain both coniferyl alcohol and sinapyl alcohol, whereas all three types of monolignols are found within lignins of grasses. The transport of monolignols to the cell wall and their lignification to lignin is poorly understood. These events possibly involve glucosylation. Lignification is possibly catalyzed by peroxidase. In the past decade, the lignin biosynthesis pathway has been redrawn several times based on new genetic and biochemical evidences. The pathway depicted here only illustrates the major routes to lignin monomers.
